L-cysteine biosynthesis in Paracoccus salipaludis

Class: Amino-acid biosynthesis. Proteins placed by automatic annotation (unreviewed entries).

Sub-pathway: L-cysteine from L-serine
Step 1 of 2: serine O-acetyltransferase (EC 2.3.1.30). Genes: cysE (CK240_03610, A0A2A2GL99)
  L-serine + acetyl-CoA = O-acetyl-L-serine + CoA [RHEA:24560]
